One subsystem of EMBL GEMs Cellulosilyticum ruminicola JCM 14822, a genome-scale metabolic model of Cellulosilyticum ruminicola JCM 14822: 101 reactions and 74 genes.
The model file names no subsystems; reactions are grouped by the subsystem or pathway that their identifiers have in BiGG, VMH, KEGG or MetaCyc, so a group may be only a fragment of its pathway.

1. Acyl-carrier protein synthase, EC 2.7.8.7
   Apoprotein + CoA => Acyl carrier protein + H+ + Adenosine 3',5'-bisphosphate  (cytosol)
   Genes: WP_054741804.1

2. 4-aminobenzoate synthase, EC 4.1.3.38
   4-amino-4-deoxychorismate => 4-Aminobenzoate + H+ + Pyruvate  (cytosol)
   Genes: WP_083461548.1

3. 1-deoxy-D-xylulose 5-phosphate synthase, EC 2.2.1.7
   Glyceraldehyde 3-phosphate + H+ + Pyruvate => CO2 + 1-deoxy-D-xylulose 5-phosphate  (cytosol)
   Genes: WP_054739267.1

4. 1-deoxy-D-xylulose reductoisomerase, EC 1.1.1.267
   1-deoxy-D-xylulose 5-phosphate + H+ + NADPH => 2-C-methyl-D-erythritol 4-phosphate + NADP+  (cytosol)

5. 2-C-methyl-D-erythritol 4-phosphate cytidylyltransferase, EC 2.7.7.60
   2-C-methyl-D-erythritol 4-phosphate + CTP + H+ => 4-(cytidine 5'-diphospho)-2-C-methyl-D-erythritol + Diphosphate  (cytosol)
   Genes: WP_054744086.1

6. 4-(cytidine 5'-diphospho)-2-C-methyl-D-erythritol kinase, EC 2.7.1.148
   4-(cytidine 5'-diphospho)-2-C-methyl-D-erythritol + ATP => 2-phospho-4-(cytidine 5'-diphospho)-2-C-methyl-D-erythritol + ADP + H+  (cytosol)
   Genes: WP_054742074.1

7. 2-C-methyl-D-erythritol 2,4-cyclodiphosphate synthase, EC 4.6.1.12
   2-phospho-4-(cytidine 5'-diphospho)-2-C-methyl-D-erythritol => 2-C-methyl-D-erythritol 2,4-cyclodiphosphate + CMP  (cytosol)
   Genes: WP_054744048.1

8. 2C-methyl-D-erythritol 2,4 cyclodiphosphate dehydratase
   2-C-methyl-D-erythritol 2,4-cyclodiphosphate + NADH => 1-hydroxy-2-methyl-2-(E)-butenyl 4-diphosphate + H2O + NAD+  (cytosol)
   Genes: WP_054738682.1

9. 1-hydroxy-2-methyl-2-(E)-butenyl 4-diphosphate reductase (dmpp), EC 1.17.1.2
   H+ + 1-hydroxy-2-methyl-2-(E)-butenyl 4-diphosphate + NADH => Dimethylallyl diphosphate + H2O + NAD+  (cytosol)
   Genes: WP_054738559.1

10. Dimethylallyltranstransferase, EC 2.5.1.1
   Dimethylallyl diphosphate + Isopentenyl diphosphate => Geranyl diphosphate + Diphosphate  (cytosol)
   Genes: WP_054739198.1

11. Geranyltranstransferase, EC 2.5.1.10
   Geranyl diphosphate + Isopentenyl diphosphate => Farnesyl diphosphate + Diphosphate  (cytosol)
   Genes: WP_054739198.1

12. Octaprenyl pyrophosphate synthase, EC 2.5.1.90
   Farnesyl diphosphate + 5 Isopentenyl diphosphate => All-trans-Octaprenyl diphosphate + 5 Diphosphate  (cytosol)

13. 1,4-dihydroxy-2-naphthoate octaprenyltransferase
   1,4-Dihydroxy-2-naphthoate + All-trans-Octaprenyl diphosphate => 2-Demethylmenaquinone 8 + CO2 + H+ + Diphosphate  (cytosol)
   Genes: WP_054743827.1

14. Undecaprenyl diphosphate synthase, EC 2.5.1, 2.5.1.31, 2.5.1.
   Farnesyl diphosphate + 8 Isopentenyl diphosphate => 8 Diphosphate + Undecaprenyl diphosphate  (cytosol)
   Genes: WP_054738674.1

15. 1-hydroxy-2-methyl-2-(E)-butenyl 4-diphosphate reductase (ipdp), EC 1.17.1.2
   H+ + 1-hydroxy-2-methyl-2-(E)-butenyl 4-diphosphate + NADH => H2O + Isopentenyl diphosphate + NAD+  (cytosol)
   Genes: WP_054738559.1

16. Thiazole phosphate synthesis
   ATP + L-Cysteine + 1-deoxy-D-xylulose 5-phosphate + L-Tyrosine => 4-Methyl-5-(2-phosphoethyl)-thiazole + L-Alanine + AMP + CO2 + H+ + H2O + Diphosphate + 4-Hydroxy-benzyl alcohol  (cytosol)
   Genes: WP_054742271.1 or (WP_054742923.1 and WP_083461572.1)

17. Thiamine-phosphate diphosphorylase, EC 2.5.1.3
   2-Methyl-4-amino-5-hydroxymethylpyrimidine diphosphate + 4-Methyl-5-(2-phosphoethyl)-thiazole + H+ => Diphosphate + Thiamin monophosphate  (cytosol)
   Genes: WP_054738988.1 or WP_054742215.1 or WP_083461384.1

18. Thiamine-phosphate kinase, EC 2.7.4.16
   ATP + Thiamin monophosphate => ADP + Thiamine diphosphate  (cytosol)

19. Acidphosphatase, EC 3.1.3.2
   2 H2O + Thiamine diphosphate => H+ + 2 Phosphate + Thiamin  (cytosol)

20. S-adenosylmethione:2-demthylmenaquinole methyltransferase (menaquinone 8), EC 2.1.1.163
   2-Demethylmenaquinol 8 + S-Adenosyl-L-methionine => S-Adenosyl-L-homocysteine + H+ + Menaquinol 8  (cytosol)
   Genes: WP_054740279.1 or WP_054742225.1

21. 4-amino-2-methyl-5-phosphomethylpyrimidine synthetase
   5-amino-1-(5-phospho-D-ribosyl)imidazole + H2O + NAD+ => 4-Amino-2-methyl-5-phosphomethylpyrimidine + 2 Formate + 3 H+ + NADH  (cytosol)
   Genes: WP_054740012.1

22. Phosphomethylpyrimidine kinase, EC 2.7.4.7
   4-Amino-2-methyl-5-phosphomethylpyrimidine + ATP => 2-Methyl-4-amino-5-hydroxymethylpyrimidine diphosphate + ADP  (cytosol)
   Genes: WP_054742198.1 or WP_054742215.1

23. 2-Methyl-4-amino-5-hydroxymethylpyrimidine diphosphatase
   2-Methyl-4-amino-5-hydroxymethylpyrimidine diphosphate + H2O => 4-Amino-2-methyl-5-phosphomethylpyrimidine + H+ + Phosphate  (cytosol)
   Genes: WP_054741487.1

24. Aspartate 1-decarboxylase, EC 4.1.1.15
   L-Aspartate + H+ => Beta-Alanine + CO2  (cytosol)
   Genes: WP_054741359.1

25. Pantothenate synthase, EC 6.3.2.1
   Beta-Alanine + ATP + (R)-Pantoate => AMP + H+ + (R)-Pantothenate + Diphosphate  (cytosol)
   Genes: WP_054741356.1

26. Pantothenate kinase, EC 2.7.1.33
   ATP + (R)-Pantothenate => D-4'-Phosphopantothenate + ADP + H+  (cytosol)
   Genes: WP_054742876.1

27. Phosphopantothenate-cysteine ligase, EC 6.3.2.5
   D-4'-Phosphopantothenate + CTP + L-Cysteine => N-((R)-4-Phosphopantothenoyl)-L-cysteine + CMP + H+ + Diphosphate  (cytosol)
   Genes: WP_054741651.1

28. Phosphopantothenoylcysteine decarboxylase, EC 4.1.1.36
   N-((R)-4-Phosphopantothenoyl)-L-cysteine + H+ => CO2 + Pantetheine 4'-phosphate  (cytosol)
   Genes: WP_054741651.1

29. Pantetheine-phosphate adenylyltransferase, EC 2.7.7.3
   ATP + H+ + Pantetheine 4'-phosphate => Dephospho-CoA + Diphosphate  (cytosol)
   Genes: WP_054739147.1

30. Dephospho-CoA kinase, EC 2.7.1.24
   ATP + Dephospho-CoA => ADP + CoA + H+  (cytosol)
   Genes: WP_054741337.1

31. L-aspartate oxidase, EC 1.5.99
   L-Aspartate + Fumarate => H+ + Iminoaspartate + Succinate  (cytosol)

32. Quinolinate synthase, EC 2.5.1.72
   Dihydroxyacetone phosphate + Iminoaspartate => 2 H2O + Phosphate + Quinolinate  (cytosol)
   Genes: WP_054743117.1

33. Nicotinate-nucleotide diphosphorylase (carboxylating), EC 2.4.2.19
   2 H+ + 5-Phospho-alpha-D-ribose 1-diphosphate + Quinolinate => CO2 + Nicotinate D-ribonucleotide + Diphosphate  (cytosol)
   Genes: WP_083461489.1

34. Biotin synthase, EC 2.8.1.6
   Dethiobiotin + 2 Sulfur <=> Biotin + Hydrogen sulfide  (cytosol)
   Genes: WP_054743714.1

35. Biotin synthase, EC 2.8.1.6
   S-Adenosyl-L-methionine + Dethiobiotin + Sulfur => Biotin + 5'-Deoxyadenosine + H+ + L-Methionine  (cytosol)
   Genes: WP_054743288.1

36. 5'-deoxyadenosine nuclosidase
   5'-Deoxyadenosine + H2O => 5'-deoxyribose + Adenine  (cytosol)

37. Cyclic pyranopterin monophosphate synthase, EC 4.1.99.18
   GTP + H2O => Cyclic pyranopterin monophosphate + Diphosphate  (cytosol)

38. Molybdopterin synthase
   Cyclic pyranopterin monophosphate + Cu2+ + 2 MoaD Protein with thiocarboxylate => 5 H+ + 2 MoaD Protein with carboxylate + Molybdopterin  (cytosol)

39. Molybdopterin synthase sulfurylase
   ATP + H+ + MoaD Protein with carboxylate => MoaD Protein with bound AMP + Diphosphate  (cytosol)
   Genes: WP_054741439.1

40. MoaD sulfuration (nadh, assumed)
   IscS with bound sulfur + MoaD Protein with bound AMP + NADH => AMP + IscS sulfur acceptor protein + MoaD Protein with thiocarboxylate + NAD+  (cytosol)

41. ISC Cysteine desulfuration
   L-Cysteine + IscS sulfur acceptor protein => L-Alanine + IscS with bound sulfur  (cytosol)
   Genes: WP_054742616.1

42. ISC [2Fe-2S] regeneration
   [2Fe-1S] desulfurated iron-sulfur cluster + IscS with bound sulfur + IscU scaffold protein => 4 H+ + IscS sulfur acceptor protein + IscU with bound [2Fe-2S] cluster  (cytosol)
   Genes: WP_054742616.1 and WP_054742617.1

43. ISC [2Fe-2S] Transfer
   4 H+ + IscU with bound [2Fe-2S] cluster => [2Fe-2S] iron-sulfur cluster + IscU scaffold protein  (cytosol)
   Genes: WP_054742616.1 and WP_054742617.1

44. Biotin synthase
   [2Fe-2S] iron-sulfur cluster + S-Adenosyl-L-methionine + Dethiobiotin => [2Fe-1S] desulfurated iron-sulfur cluster + Biotin + 5'-Deoxyadenosine + H+ + L-Methionine  (cytosol)
   Genes: WP_054743288.1

45. Molybdopterin adenylyltransferase, EC 2.7.7.75
   ATP + H+ + Molybdopterin => Adenylated molybdopterin + Diphosphate  (cytosol)
   Genes: WP_054741138.1

46. Bis-molybdenum cofactor synthase
   Molybdenum cofactor + Adenylated molybdopterin => AMP + Bis-molybdenum cofactor + Cu2+  (cytosol)
   Genes: WP_054741145.1

47. Bis-molybdopterin guanine dinucleotide synthase (single GDP)
   Bis-molybdenum cofactor + GTP + H+ => Bis-molybdopterin mono-guanine dinucleotide + Diphosphate  (cytosol)
   Genes: WP_054740304.1

48. Bis-molybdopterin guanine dinucleotide synthase
   Bis-molybdopterin mono-guanine dinucleotide + GTP + H+ => Bis-molybdopterin guanine dinucleotide + Diphosphate  (cytosol)
   Genes: WP_054740304.1

49. Molybdenum cofactor synthase
   2 H+ + Molybdate + Adenylated molybdopterin => AMP + Cu2+ + H2O + Molybdenum cofactor  (cytosol)
   Genes: WP_054741145.1

50. 3,4-Dihydroxy-2-butanone-4-phosphate synthase, EC 4.1.99.12
   D-Ribulose 5-phosphate => 3,4-dihydroxy-2-butanone 4-phosphate + Formate + H+  (cytosol)
   Genes: WP_054742813.1

51. Riboflavin synthase, EC 2.5.1.78
   4-(1-D-Ribitylamino)-5-aminouracil + 3,4-dihydroxy-2-butanone 4-phosphate => 6,7-Dimethyl-8-(1-D-ribityl)lumazine + 2 H2O + Phosphate  (cytosol)
   Genes: WP_054742812.1

52. Riboflavin synthase, EC 2.5.1.9
   2 6,7-Dimethyl-8-(1-D-ribityl)lumazine => 4-(1-D-Ribitylamino)-5-aminouracil + Riboflavin  (cytosol)

53. Riboflavin kinase, EC 2.7.1.26
   ATP + Riboflavin => ADP + FMN + H+  (cytosol)
   Genes: WP_083461190.1 or WP_083461191.1

54. FMN adenylyltransferase, EC 2.7.7.2
   ATP + FMN + H+ => FAD + Diphosphate  (cytosol)
   Genes: WP_083461190.1 or WP_083461191.1

55. 2,3-dihydroxybenzoylserine hydrolase
   2,3-dihydroxybenzoylserine + H2O => 2,3-Dihydroxybenzoate + L-Serine  (cytosol)

56. 2,3-dihydroxybenzoate adenylate synthase, EC 2.7.7.58
   2,3-Dihydroxybenzoate + ATP + H+ => (2,3-Dihydroxybenzoyl)adenylate + Diphosphate  (cytosol)
   Genes: WP_054741835.1

57. Enterochelin synthase
   3 (2,3-Dihydroxybenzoyl)adenylate + 3 L-seryl-AMP => 6 AMP + Enterochelin + 6 H+  (cytosol)

58. (L-seryl)adenylate synthase
   ATP + H+ + L-Serine <=> Diphosphate + L-seryl-AMP  (cytosol)
   Genes: WP_054740665.1 or WP_054740679.1

59. 2 3 dihydroxybenzoylserine hydrolase
   2,3-dihydroxybenzoylserine + H2O => 2,3-Dihydroxybenzoate + H+ + L-Serine  (cytosol)

60. Dihydrofolate synthase, EC 6.3.2.17
   ATP + Dihydropteroate + L-Glutamate => ADP + 7,8-Dihydrofolate + H+ + Phosphate  (cytosol)
   Genes: WP_054742242.1 or WP_054742244.1

61. Dihydrofolate reductase, EC 1.5.1.3
   7,8-Dihydrofolate + H+ + NADPH <=> NADP+ + 5,6,7,8-Tetrahydrofolate  (cytosol)
   Genes: WP_054740018.1

62. Glutathione oxidoreductase, EC 1.8.1.7
   Oxidized glutathione + H+ + NADPH <=> 2 Reduced glutathione + NADP+  (cytosol)

63. GTP cyclohydrolase I, EC 3.5.4.16
   GTP + H2O => 2-Amino-4-hydroxy-6-(erythro-1,2,3-trihydroxypropyl)dihydropteridine triphosphate + Formate + H+  (cytosol)
   Genes: WP_054740439.1 or WP_054740443.1

64. Dihydroneopterin triphosphate pyrophosphatase, EC 3.6.1.67
   2-Amino-4-hydroxy-6-(erythro-1,2,3-trihydroxypropyl)dihydropteridine triphosphate + H2O => Dihydroneopterin monophosphate + H+ + Diphosphate  (cytosol)
   Genes: WP_054738861.1 or WP_054742174.1

65. Dihydroneopterin monophosphate dephosphorylase, EC 3.6.1.-
   Dihydroneopterin monophosphate + H2O => Dihydroneopterin + Phosphate  (cytosol)
   Genes: WP_054742174.1

66. GTP cyclohydrolase II (25drapp), EC 3.5.4.25
   GTP + 3 H2O => 2,5-Diamino-6-(ribosylamino)-4-(3H)-pyrimidinone 5'-phosphate + Formate + 2 H+ + Diphosphate  (cytosol)
   Genes: WP_054742813.1

67. Diaminohydroxyphosphoribosylaminopryrimidine deaminase (25drapp), EC 3.5.4.26
   2,5-Diamino-6-(ribosylamino)-4-(3H)-pyrimidinone 5'-phosphate + H+ + H2O => 5-Amino-6-(5'-phosphoribosylamino)uracil + Ammonium  (cytosol)

68. 5-amino-6-(5-phosphoribosylamino)uracil reductase, EC 1.1.1.193
   5-Amino-6-(5'-phosphoribosylamino)uracil + H+ + NADPH => 5-Amino-6-(5'-phosphoribitylamino)uracil + NADP+  (cytosol)

69. Pyrimidine phosphatase, EC 3.1.3.-
   5-Amino-6-(5'-phosphoribitylamino)uracil + H2O => 4-(1-D-Ribitylamino)-5-aminouracil + Phosphate  (cytosol)

70. GTP diphosphokinase, EC 2.7.6.5
   ATP + GTP => AMP + Guanosine 3'-diphosphate 5'-triphosphate + H+  (cytosol)
   Genes: WP_054738816.1 or WP_054739802.1

71. Guanosine 3'-diphosphate 5'-triphosphate 3'-diphosphatase, EC 3.1.7.2
   Guanosine 3'-diphosphate 5'-triphosphate + H2O => GTP + Diphosphate  (cytosol)

72. Hydroxyethylthiazole kinase, EC 2.7.1.50
   4-Methyl-5-(2-hydroxyethyl)-thiazole + ATP => 4-Methyl-5-(2-phosphoethyl)-thiazole + ADP + H+  (cytosol)
   Genes: WP_054742216.1

73. Hydroxymethylpyrimidine kinase (ATP), EC 2.7.1.49
   4-Amino-5-hydroxymethyl-2-methylpyrimidine + ATP => 4-Amino-2-methyl-5-phosphomethylpyrimidine + ADP + H+  (cytosol)
   Genes: WP_054742198.1 or WP_054742215.1

74. Isochorismate synthase, EC 5.4.4.2
   Chorismate <=> Isochorismate  (cytosol)

75. 3-methyl-2-oxobutanoate hydroxymethyltransferase, EC 2.1.2.11
   3-Methyl-2-oxobutanoate + H2O + 5,10-Methylenetetrahydrofolate => 2-Dehydropantoate + 5,6,7,8-Tetrahydrofolate  (cytosol)
   Genes: WP_054741355.1

76. 2-dehydropantoate 2-reductase, EC 1.1.1.169
   2-Dehydropantoate + H+ + NADPH => NADP+ + (R)-Pantoate  (cytosol)
   Genes: WP_054742606.1

77. NAD diphosphatase, EC 3.6.1.9
   H2O + NAD+ => AMP + 2 H+ + NMN  (cytosol)
   Genes: WP_054742240.1

78. Nicotinamide-nucleotide adenylyltransferase, EC 2.7.7.18
   ATP + H+ + NMN => NAD+ + Diphosphate  (cytosol)
   Genes: WP_083461403.1

79. NAD kinase, EC 2.7.1.23
   ATP + NAD+ => ADP + H+ + NADP+  (cytosol)
   Genes: WP_054739194.1

80. NAD synthase (nh3), EC 6.3.1.5
   ATP + Deamino-NAD+ + Ammonium => AMP + H+ + NAD+ + Diphosphate  (cytosol)
   Genes: WP_054740167.1 or WP_054740291.1 or WP_054741388.1

81. Ribosylnicotinamide kinase, EC 2.7.1.22
   ATP + N Ribosylnicotinamide C11H15N2O5 => ADP + H+ + NMN  (cytosol)
   Genes: WP_054741078.1

82. O-succinylbenzoate-CoA synthase, EC 4.2.1.113
   2-Succinyl-6-hydroxy-2,4-cyclohexadiene-1-carboxylate => H2O + O-Succinylbenzoate  (cytosol)

83. O-succinylbenzoate-CoA ligase, EC 6.2.1.26
   ATP + CoA + O-Succinylbenzoate => AMP + Diphosphate + O-Succinylbenzoyl-CoA  (cytosol)
   Genes: WP_054740289.1

84. Naphthoate synthase, EC 4.1.3.36
   O-Succinylbenzoyl-CoA => CoA + 1,4-Dihydroxy-2-naphthoate  (cytosol)

85. 4-Hydroxy-L-threonine kinase, EC 2.7.1
   4-Hydroxy-L-threonine + ATP => ADP + H+ + O-Phospho-4-hydroxy-L-threonine  (cytosol)

86. 4-Hydroxy-L-threonine synthase, EC 4.2.3.1
   H2O + O-Phospho-4-hydroxy-L-threonine => 4-Hydroxy-L-threonine + Phosphate  (cytosol)
   Genes: WP_054743024.1

87. Glutamate-1-semialdehyde aminotransferase, EC 5.4.3.8
   L-Glutamate 1-semialdehyde <=> 5-Amino-4-oxopentanoate  (cytosol)
   Genes: WP_054741872.1

88. Porphobilinogen synthase, EC 4.2.1.24
   2 5-Amino-4-oxopentanoate => H+ + 2 H2O + Porphobilinogen  (cytosol)
   Genes: WP_054741875.1

89. Hydroxymethylbilane synthase, EC 4.3.1.8
   H2O + 4 Porphobilinogen => Hydroxymethylbilane + 4 Ammonium  (cytosol)
   Genes: WP_054741880.1

90. Uroporphyrinogen-III synthase, EC 4.2.1.75
   Hydroxymethylbilane => H2O + Uroporphyrinogen III  (cytosol)
   Genes: WP_054741878.1

91. Uroporphyrinogen methyltransferase, EC 2.1.1.107
   2 S-Adenosyl-L-methionine + Uroporphyrinogen III => 2 S-Adenosyl-L-homocysteine + Dihydrosirohydrochlorin + H+  (cytosol)
   Genes: WP_054739090.1 or WP_054741878.1

92. Sirohydrochlorin dehydrogenase (NAD), EC 1.3.1.76
   Dihydrosirohydrochlorin + NAD+ => H+ + NADH + Sirohydrochlorin  (cytosol)
   Genes: WP_054739090.1

93. Sirohydrochlorin ferrochelatase, EC 4.99.1.4
   Fe2+ + Sirohydrochlorin => 3 H+ + Siroheme  (cytosol)
   Genes: WP_054739090.1

94. Glutamyl-tRNA reductase, EC 1.2.1.70
   L-Glutamyl-tRNA(Glu) + H+ + NADPH => L-Glutamate 1-semialdehyde + NADP+ + TRNA (Glu)  (cytosol)
   Genes: WP_054741882.1

95. Glutamyl-tRNA synthetase, EC 6.1.1.24
   ATP + L-Glutamate + TRNA (Glu) => AMP + L-Glutamyl-tRNA(Glu) + Diphosphate  (cytosol)
   Genes: WP_054740397.1

96. Hypothetical enyme, EC 3.1.3.74
   H2O + Pyridoxamine 5'-phosphate => Phosphate + Pyridoxamine  (cytosol)

97. Pyridoxamine kinase, EC 2.7.1.35
   ATP + Pyridoxamine => ADP + H+ + Pyridoxamine 5'-phosphate  (cytosol)
   Genes: WP_054742198.1

98. Pyridoxine 5-phosphate phosphatase, EC 3.1.3.74
   H2O + Pyridoxine 5'-phosphate => Phosphate + Pyridoxine  (cytosol)
   Genes: WP_054744046.1

99. Pyridoxine kinase, EC 2.7.1.35
   ATP + Pyridoxine => ADP + H+ + Pyridoxine 5'-phosphate  (cytosol)
   Genes: WP_054742198.1

100. Pyridoxal kinase, EC 2.7.1.35
   ATP + Pyridoxal => ADP + H+ + Pyridoxal 5'-phosphate  (cytosol)
   Genes: WP_054742198.1

101. Pyridoxal 5-phosphate phosphatase, EC 3.1.3.74
   H2O + Pyridoxal 5'-phosphate => Phosphate + Pyridoxal  (cytosol)
   Genes: WP_054744046.1

Subsystem: Cofactor and Prosthetic Group Biosynthesis